Succinyl-CoA degradation in Colobus angolensis palliatus

Class: Ketone metabolism. Proteins placed by automatic annotation (unreviewed entries).

Sub-pathway: acetoacetyl-CoA from succinyl-CoA
Step 1 of 1: 3-oxoacid CoA-transferase (EC 2.8.3.5). Genes: ENSCANG00000036630.1 (A0A2K5JD26)
  a 3-oxo acid + succinyl-CoA = a 3-oxoacyl-CoA + succinate [RHEA:24564]
  acetoacetate + succinyl-CoA = acetoacetyl-CoA + succinate [RHEA:25480]
